# Biotin metabolism - Halalkalibacter krulwichiae
KEGG pathway bkw00780
Organism: Halalkalibacter krulwichiae (Prokaryotes > Bacteria > Bacilli > Halalkalibacter)
The steps and any description are KEGG's general ones. This genome's genes are matched to them by orthology.
Class: Metabolism > Metabolism of cofactors and vitamins

[Pimeloyl-ACP biosynthesis, BioC-BioH pathway, malonyl-ACP => pimeloyl-ACP (module M00572, partly present)]
Step 1: Malonyl-[acyl-carrier protein] => Malonyl-[acp] methyl ester. Reaction R09543. No gene is listed for this step.
Step 2: Malonyl-[acp] methyl ester => 3-Ketoglutaryl-[acp] methyl ester. Malonyl-[acp] methyl ester + Malonyl-[acyl-carrier protein] <=> 3-Ketoglutaryl-[acp] methyl ester + CO2 + Acyl-carrier protein (R10115, EC 2.3.1.179). Catalysed by 3-oxoacyl-[acyl-carrier-protein] synthase II: fabF_2 (BkAM31D_17510), fabF_1 (BkAM31D_11955).
Step 3: 3-Ketoglutaryl-[acp] methyl ester => 3-Hydroxyglutaryl-[acp] methyl ester. 3-Ketoglutaryl-[acp] methyl ester + NADPH + H+ <=> 3-Hydroxyglutaryl-[acp] methyl ester + NADP+ (R10116, EC 1.1.1.100). Catalysed by 3-oxoacyl-[acyl-carrier protein] reductase: fabG_4 (BkAM31D_14445), fabG_6 (BkAM31D_18770), fabG_3 (BkAM31D_11745), fabG_7 (BkAM31D_22225), fabG_5 (BkAM31D_14940), fabG_1 (BkAM31D_03620).
Step 4: 3-Hydroxyglutaryl-[acp] methyl ester => Enoylglutaryl-[acp] methyl ester. 3-Hydroxyglutaryl-[acp] methyl ester <=> Enoylglutaryl-[acp] methyl ester + H2O (R10117, EC 4.2.1.59). Catalysed by 3-hydroxyacyl-[acyl-carrier-protein] dehydratase: fabZ (BkAM31D_24280).
Step 5: Enoylglutaryl-[acp] methyl ester => Glutaryl-[acp] methyl ester. Enoylglutaryl-[acp] methyl ester + NADPH + H+ <=> Glutaryl-[acp] methyl ester + NADP+ (R10118, EC 1.3.1.10). Catalysed by enoyl-[acyl-carrier protein] reductase I: fabI_1 (BkAM31D_17260), fabI_2 (BkAM31D_22300).
Step 6: Glutaryl-[acp] methyl ester => 3-Ketopimeloyl-[acp] methyl ester. Glutaryl-[acp] methyl ester + Malonyl-[acyl-carrier protein] <=> 3-Ketopimeloyl-[acp] methyl ester + CO2 + Acyl-carrier protein (R10119, EC 2.3.1.179). Catalysed by 3-oxoacyl-[acyl-carrier-protein] synthase II: fabF_2, fabF_1.
Step 7: 3-Ketopimeloyl-[acp] methyl ester => 3-Hydroxypimeloyl-[acp] methyl ester. 3-Ketopimeloyl-[acp] methyl ester + NADPH + H+ <=> 3-Hydroxypimeloyl-[acp] methyl ester + NADP+ (R10120, EC 1.1.1.100). Catalysed by 3-oxoacyl-[acyl-carrier protein] reductase: fabG_4, fabG_6, fabG_3, fabG_7, fabG_5, fabG_1.
Step 8: 3-Hydroxypimeloyl-[acp] methyl ester => Enoylpimeloyl-[acp] methyl ester. 3-Hydroxypimeloyl-[acp] methyl ester <=> Enoylpimeloyl-[acp] methyl ester + H2O (R10121, EC 4.2.1.59). Catalysed by 3-hydroxyacyl-[acyl-carrier-protein] dehydratase: fabZ.
Step 9: Enoylpimeloyl-[acp] methyl ester => Pimeloyl-[acyl-carrier protein] methyl ester. Enoylpimeloyl-[acp] methyl ester + NADPH + H+ <=> Pimeloyl-[acyl-carrier protein] methyl ester + NADP+ (R10122, EC 1.3.1.10). Catalysed by enoyl-[acyl-carrier protein] reductase I: fabI_1, fabI_2.
Step 10: Pimeloyl-[acyl-carrier protein] methyl ester => Pimeloyl-[acyl-carrier protein]. Reaction R09725. No gene is listed for this step.

[Biotin biosynthesis, pimeloyl-ACP/CoA => biotin (module M00123, partly present)]
Step 1: Pimeloyl-[acyl-carrier protein] => 8-Amino-7-oxononanoate. Pimeloyl-[acyl-carrier protein] + L-Alanine <=> 8-Amino-7-oxononanoate + Acyl-carrier protein + CO2 (R10124, EC 2.3.1.47). Catalysed by 8-amino-7-oxononanoate synthase: bioF (BkAM31D_02750).
Step 2: New starting compound: Pimeloyl-CoA => 8-Amino-7-oxononanoate. Pimeloyl-CoA + L-Alanine <=> 8-Amino-7-oxononanoate + CoA + CO2 (R03210, EC 2.3.1.47). Catalysed by 8-amino-7-oxononanoate synthase: bioF.
Step 3: 8-Amino-7-oxononanoate => 7,8-Diaminononanoate. Reaction R03231. No gene is listed for this step.
* Alternative to step 3: 8-Amino-7-oxononanoate => 7,8-Diaminononanoate. L-Lysine + 8-Amino-7-oxononanoate <=> L-2-Aminoadipate 6-semialdehyde + 7,8-Diaminononanoate (R10699, EC 2.6.1.105). Catalysed by lysine---8-amino-7-oxononanoate aminotransferase: bioK (BkAM31D_02745).
Step 4: 7,8-Diaminononanoate => Dethiobiotin. ATP + 7,8-Diaminononanoate + CO2 <=> ADP + Orthophosphate + Dethiobiotin (R03182, EC 6.3.3.3). Catalysed by dethiobiotin synthetase: bioD1 (BkAM31D_02755).
Step 5: Dethiobiotin => Biotin. Reaction R01078. No gene is listed for this step.

[Further reactions]
* Pimelate => Pimeloyl-CoA. ATP + Pimelate + CoA <=> AMP + Diphosphate + Pimeloyl-CoA (R03209, EC 6.2.1.14). Catalysed by 6-carboxyhexanoate--CoA ligase: bioW (BkAM31D_02740).
* Long-chain acyl-[acyl-carrier protein] => Pimeloyl-[acyl-carrier protein]. Long-chain acyl-[acyl-carrier protein] + 2 Reduced flavodoxin + 3 Oxygen <=> Pimeloyl-[acyl-carrier protein] + n-Alkanal + 2 Oxidized flavodoxin + 3 H2O (R10123, EC 1.14.14.46). Catalysed by pimeloyl-[acyl-carrier protein] synthase: bioI (BkAM31D_02760).
* 8-Amino-7-(carboxyamino)nonanoate => Dethiobiotin. 8-Amino-7-(carboxyamino)nonanoate + ATP <=> Dethiobiotin + ADP + Orthophosphate (R12934, EC 6.3.3.3). Catalysed by dethiobiotin synthetase: bioD1.
* Biotin => Biotinyl-5'-AMP. ATP + Biotin <=> Diphosphate + Biotinyl-5'-AMP (R01074, EC 6.3.4.15). Catalysed by BirA family transcriptional regulator, biotin operon repressor / biotin---[acetyl-CoA-carboxylase] ligase: birA (BkAM31D_11145).
* Biotinyl-5'-AMP => Holo-[carboxylase]. Biotinyl-5'-AMP + Apo-[carboxylase] <=> AMP + Holo-[carboxylase] (R05145, EC 6.3.4.15). Catalysed by BirA family transcriptional regulator, biotin operon repressor / biotin---[acetyl-CoA-carboxylase] ligase: birA.
